# BGIOSGA001090 targets (part 8 of 10)

Organism: Oryza sativa Indica Group
Source: PlantRegMap
Method: promoter scan with the factor's binding motif, no further support

Genes with the motif in their promoter, continued:
BGIOSGA002773, BGIOSGA003867, BGIOSGA021883, BGIOSGA006207, BGIOSGA005113, BGIOSGA009787, BGIOSGA025667, BGIOSGA007313, BGIOSGA032733, BGIOSGA019900, BGIOSGA022843, BGIOSGA033568, BGIOSGA029906, BGIOSGA017071, BGIOSGA017842, BGIOSGA039841, BGIOSGA026120, BGIOSGA005293, BGIOSGA022235, BGIOSGA029905, BGIOSGA034835, BGIOSGA034771, BGIOSGA018351, BGIOSGA002165, BGIOSGA001148,
BGIOSGA016797, BGIOSGA029727, BGIOSGA013452, BGIOSGA010716, BGIOSGA017501, BGIOSGA023320, BGIOSGA005276, BGIOSGA026941, BGIOSGA006013, BGIOSGA040055, BGIOSGA021664, BGIOSGA013541, BGIOSGA005105, BGIOSGA010948, BGIOSGA000160, BGIOSGA030541, BGIOSGA027803, BGIOSGA016576, BGIOSGA024897, BGIOSGA009183, BGIOSGA022304, BGIOSGA031691, BGIOSGA031108, BGIOSGA015943, BGIOSGA006123,
BGIOSGA021157, BGIOSGA029632, BGIOSGA012225, BGIOSGA030682, BGIOSGA011031, BGIOSGA011843, BGIOSGA020487, BGIOSGA040282, BGIOSGA002095, BGIOSGA040063, BGIOSGA021795, BGIOSGA001916, BGIOSGA014622, BGIOSGA018261, BGIOSGA007887, BGIOSGA017464, BGIOSGA029290, BGIOSGA010993, BGIOSGA016786, BGIOSGA022799, BGIOSGA010817, BGIOSGA032256, BGIOSGA028311, BGIOSGA014533, BGIOSGA036473,
BGIOSGA025834, BGIOSGA002203, BGIOSGA033704, BGIOSGA017097, BGIOSGA017326, BGIOSGA000371, BGIOSGA021428, BGIOSGA029380, BGIOSGA018784, BGIOSGA033283, BGIOSGA001881, BGIOSGA004341, BGIOSGA029302, BGIOSGA021240, BGIOSGA015508, BGIOSGA006341, BGIOSGA033594, BGIOSGA013212, BGIOSGA015935, BGIOSGA022317, BGIOSGA024602, BGIOSGA007655, BGIOSGA007149, BGIOSGA033275, BGIOSGA005432,
BGIOSGA015093, BGIOSGA030982, BGIOSGA002345, BGIOSGA002216, BGIOSGA011433, BGIOSGA011412, BGIOSGA028447, BGIOSGA009288, BGIOSGA021787, BGIOSGA001210, BGIOSGA007326, BGIOSGA029870, BGIOSGA017483, BGIOSGA033707, BGIOSGA007846, BGIOSGA035409, BGIOSGA007212, BGIOSGA012579, BGIOSGA032789, BGIOSGA029106, BGIOSGA006083, BGIOSGA008800, BGIOSGA021020, BGIOSGA020758, BGIOSGA022200,
BGIOSGA025762, BGIOSGA024862, BGIOSGA030804, BGIOSGA001259, BGIOSGA015356, BGIOSGA009036, BGIOSGA024773, BGIOSGA002935, BGIOSGA007553, BGIOSGA014670, BGIOSGA004869, BGIOSGA009561, BGIOSGA004708, BGIOSGA018653, BGIOSGA023859, BGIOSGA000295, BGIOSGA023127, BGIOSGA036401, BGIOSGA028281, BGIOSGA027799, BGIOSGA012695, BGIOSGA017347, BGIOSGA031352, BGIOSGA031343, BGIOSGA040399,
BGIOSGA034883, BGIOSGA009510, BGIOSGA023511, BGIOSGA020456, BGIOSGA001387, BGIOSGA012197, BGIOSGA030794, BGIOSGA006278, BGIOSGA005042, BGIOSGA009306, BGIOSGA004715, BGIOSGA024735, BGIOSGA026688, BGIOSGA036635, BGIOSGA023814, BGIOSGA003161, BGIOSGA017069, BGIOSGA037468, BGIOSGA013159, BGIOSGA010693, BGIOSGA023274, BGIOSGA014963, BGIOSGA028090, BGIOSGA010602, BGIOSGA038119,
BGIOSGA016446, BGIOSGA001899, BGIOSGA007030, BGIOSGA000330, BGIOSGA033300, BGIOSGA006227, BGIOSGA006624, BGIOSGA010619, BGIOSGA000065, BGIOSGA006648, BGIOSGA010409, BGIOSGA003765, BGIOSGA018505, BGIOSGA033662, BGIOSGA022310, BGIOSGA020244, BGIOSGA015386, BGIOSGA032158, BGIOSGA005545, BGIOSGA028980, BGIOSGA038738, BGIOSGA027082, BGIOSGA014085, BGIOSGA000151, BGIOSGA018803,
BGIOSGA018329, BGIOSGA004487, BGIOSGA008674, BGIOSGA029774, BGIOSGA018371, BGIOSGA011903, BGIOSGA005907, BGIOSGA031001, BGIOSGA022828, BGIOSGA012430, BGIOSGA027158, BGIOSGA035334, BGIOSGA019891, BGIOSGA006107, BGIOSGA024505, BGIOSGA023910, BGIOSGA004521, BGIOSGA017475, BGIOSGA010245, BGIOSGA025076, BGIOSGA026717, BGIOSGA018799, BGIOSGA039291, BGIOSGA035421, BGIOSGA029555,
BGIOSGA001230, BGIOSGA018793, BGIOSGA027678, BGIOSGA036079, BGIOSGA031297, BGIOSGA026559, BGIOSGA020383, BGIOSGA006155, BGIOSGA025695, BGIOSGA002702, BGIOSGA031090, BGIOSGA038012, BGIOSGA015325, BGIOSGA007145, BGIOSGA027954, BGIOSGA020178, BGIOSGA037432, BGIOSGA028978, BGIOSGA009163, BGIOSGA028301, BGIOSGA003687, BGIOSGA003309, BGIOSGA012087, BGIOSGA009599, BGIOSGA016077,
BGIOSGA008976, BGIOSGA022660, BGIOSGA010751, BGIOSGA026466, BGIOSGA035250, BGIOSGA016758, BGIOSGA006301, BGIOSGA008288, BGIOSGA006519, BGIOSGA008912, BGIOSGA024583, BGIOSGA013378, BGIOSGA022423, BGIOSGA016668, BGIOSGA025936, BGIOSGA021661, BGIOSGA011677, BGIOSGA018392, BGIOSGA002052, BGIOSGA031698, BGIOSGA023800, BGIOSGA019959, BGIOSGA022366, BGIOSGA017990, BGIOSGA034912,
BGIOSGA020994, BGIOSGA030665, BGIOSGA031254, BGIOSGA013419, BGIOSGA016644, BGIOSGA009007, BGIOSGA019881, BGIOSGA020187, BGIOSGA036091, BGIOSGA024020, BGIOSGA033256, BGIOSGA002743, BGIOSGA025389, BGIOSGA036633, BGIOSGA007169, BGIOSGA008069, BGIOSGA029057, BGIOSGA000373, BGIOSGA028531, BGIOSGA023655, BGIOSGA022976, BGIOSGA001207, BGIOSGA021287, BGIOSGA004404, BGIOSGA009497,
BGIOSGA014113, BGIOSGA027927, BGIOSGA035578, BGIOSGA013030, BGIOSGA021481, BGIOSGA002284, BGIOSGA035504, BGIOSGA030926, BGIOSGA015759, BGIOSGA024518, BGIOSGA004365, BGIOSGA000051, BGIOSGA021878, BGIOSGA027302, BGIOSGA040278, BGIOSGA017935, BGIOSGA037027, BGIOSGA003602, BGIOSGA030996, BGIOSGA010905, BGIOSGA032904, BGIOSGA028709, BGIOSGA034823, BGIOSGA022987, BGIOSGA006251,
BGIOSGA039842, BGIOSGA014210, BGIOSGA018792, BGIOSGA013279, BGIOSGA011249, BGIOSGA018216, BGIOSGA004998, BGIOSGA020075, BGIOSGA004308, BGIOSGA005789, BGIOSGA032987, BGIOSGA014320, BGIOSGA034445, BGIOSGA036245, BGIOSGA030925, BGIOSGA005306, BGIOSGA001729, BGIOSGA007708, BGIOSGA012462, BGIOSGA032810, BGIOSGA038838, BGIOSGA005650, BGIOSGA004479, BGIOSGA013857, BGIOSGA000854,
BGIOSGA028470, BGIOSGA016598, BGIOSGA017190, BGIOSGA040601, BGIOSGA012330, BGIOSGA002739, BGIOSGA037042, BGIOSGA000597, BGIOSGA002461, BGIOSGA008756, BGIOSGA024725, BGIOSGA024346, BGIOSGA004709, BGIOSGA019704, BGIOSGA006070, BGIOSGA031871, BGIOSGA034854, BGIOSGA018640, BGIOSGA022337, BGIOSGA031767, BGIOSGA034653, BGIOSGA006765, BGIOSGA036578, BGIOSGA030628, BGIOSGA019120,
BGIOSGA015811, BGIOSGA013296, BGIOSGA031448, BGIOSGA023894, BGIOSGA005519, BGIOSGA022550, BGIOSGA038657, BGIOSGA013253, BGIOSGA024353, BGIOSGA024781, BGIOSGA023664, BGIOSGA036231, BGIOSGA003393, BGIOSGA026829, BGIOSGA039055, BGIOSGA011169, BGIOSGA030358, BGIOSGA039136, BGIOSGA022778, BGIOSGA007306, BGIOSGA023519, BGIOSGA023737, BGIOSGA031695, BGIOSGA020903, BGIOSGA028372,
BGIOSGA020743, BGIOSGA036561, BGIOSGA008207, BGIOSGA000612, BGIOSGA008527, BGIOSGA026385, BGIOSGA029029, BGIOSGA005656, BGIOSGA010943, BGIOSGA006047, BGIOSGA033452, BGIOSGA013652, BGIOSGA020646, BGIOSGA035481, BGIOSGA006080, BGIOSGA020229, BGIOSGA034279, BGIOSGA019941, BGIOSGA037525, BGIOSGA018032, BGIOSGA033978, BGIOSGA001977, BGIOSGA023085, BGIOSGA031170, BGIOSGA033003,
BGIOSGA017837, BGIOSGA000221, BGIOSGA014880, BGIOSGA005073, BGIOSGA005192, BGIOSGA022246, BGIOSGA026627, BGIOSGA005872, BGIOSGA015617, BGIOSGA011561, BGIOSGA027261, BGIOSGA032085, BGIOSGA025296, BGIOSGA019625, BGIOSGA010644, BGIOSGA008579, BGIOSGA010131, BGIOSGA037836, BGIOSGA005410, BGIOSGA007238, BGIOSGA029685, BGIOSGA000117, BGIOSGA009582, BGIOSGA022989, BGIOSGA030646,
BGIOSGA038755, BGIOSGA011519, BGIOSGA028485, BGIOSGA009089, BGIOSGA023806, BGIOSGA000503, BGIOSGA030684, BGIOSGA001311, BGIOSGA009138, BGIOSGA020513, BGIOSGA031025, BGIOSGA035817, BGIOSGA040745, BGIOSGA010118, BGIOSGA031107, BGIOSGA023429, BGIOSGA031619, BGIOSGA000284, BGIOSGA035813, BGIOSGA011675, BGIOSGA015237, BGIOSGA032912, BGIOSGA040267, BGIOSGA000500, BGIOSGA025831,
BGIOSGA032042, BGIOSGA012996, BGIOSGA006875, BGIOSGA003005, BGIOSGA017922, BGIOSGA013224, BGIOSGA021199, BGIOSGA029087, BGIOSGA035901, BGIOSGA020799, BGIOSGA040676, BGIOSGA012003, BGIOSGA026370, BGIOSGA011115, BGIOSGA019929, BGIOSGA005816, BGIOSGA040044, BGIOSGA000196, BGIOSGA022665, BGIOSGA023208, BGIOSGA012763, BGIOSGA031734, BGIOSGA036721, BGIOSGA030900, BGIOSGA029197,
BGIOSGA006858, BGIOSGA030259, BGIOSGA016322, BGIOSGA026847, BGIOSGA018133, BGIOSGA020660, BGIOSGA032506, BGIOSGA026184, BGIOSGA030508, BGIOSGA011183, BGIOSGA039935, BGIOSGA020349, BGIOSGA011299, BGIOSGA020254, BGIOSGA003903, BGIOSGA025170, BGIOSGA026963, BGIOSGA019125, BGIOSGA003703, BGIOSGA023609, BGIOSGA014456, BGIOSGA020156, BGIOSGA037710, BGIOSGA019228, BGIOSGA023785,
BGIOSGA025163, BGIOSGA033230, BGIOSGA017589, BGIOSGA036952, BGIOSGA005681, BGIOSGA018825, BGIOSGA006182, BGIOSGA002305, BGIOSGA032321, BGIOSGA035656, BGIOSGA038748, BGIOSGA005968, BGIOSGA013918, BGIOSGA000300, BGIOSGA008630, BGIOSGA007351, BGIOSGA015556, BGIOSGA004146, BGIOSGA016517, BGIOSGA011582, BGIOSGA012354, BGIOSGA002322, BGIOSGA017474, BGIOSGA039078, BGIOSGA022084,
BGIOSGA038767, BGIOSGA009180, BGIOSGA037036, BGIOSGA037419, BGIOSGA010737, BGIOSGA036657, BGIOSGA026672, BGIOSGA023174, BGIOSGA011960, BGIOSGA000238, BGIOSGA039734, BGIOSGA019065, BGIOSGA025338, BGIOSGA003240, BGIOSGA019292, BGIOSGA012698, BGIOSGA019957, BGIOSGA002005, BGIOSGA011354, BGIOSGA023090, BGIOSGA035135, BGIOSGA009266, BGIOSGA016912, BGIOSGA000846, BGIOSGA019997,
BGIOSGA020430, BGIOSGA004213, BGIOSGA038479, BGIOSGA017279, BGIOSGA035468, BGIOSGA015806, BGIOSGA017324, BGIOSGA018495, BGIOSGA003512, BGIOSGA022385, BGIOSGA017314, BGIOSGA026397, BGIOSGA027864, BGIOSGA003278, BGIOSGA014050, BGIOSGA020084, BGIOSGA024336, BGIOSGA020260, BGIOSGA025756, BGIOSGA021542, BGIOSGA006137, BGIOSGA029072, BGIOSGA003791, BGIOSGA024153, BGIOSGA014894,
BGIOSGA009968, BGIOSGA029770, BGIOSGA031337, BGIOSGA011530, BGIOSGA032697, BGIOSGA015553, BGIOSGA002828, BGIOSGA002109, BGIOSGA035802, BGIOSGA021079, BGIOSGA009113, BGIOSGA000240, BGIOSGA002133, BGIOSGA024072, BGIOSGA001982, BGIOSGA029961, BGIOSGA003067, BGIOSGA013574, BGIOSGA036522, BGIOSGA014445, BGIOSGA029205, BGIOSGA022609, BGIOSGA030779, BGIOSGA017100, BGIOSGA013923,
BGIOSGA012786, BGIOSGA000547, BGIOSGA029446, BGIOSGA020008, BGIOSGA037871, BGIOSGA040284, BGIOSGA006179, BGIOSGA015055, BGIOSGA036266, BGIOSGA029405, BGIOSGA025150, BGIOSGA035454, BGIOSGA035904, BGIOSGA001395, BGIOSGA027440, BGIOSGA009737, BGIOSGA035576, BGIOSGA018296, BGIOSGA018036, BGIOSGA022770, BGIOSGA002039, BGIOSGA021620, BGIOSGA035760, BGIOSGA027966, BGIOSGA021379,
BGIOSGA005274, BGIOSGA026399, BGIOSGA029026, BGIOSGA035361, BGIOSGA033647, BGIOSGA017368, BGIOSGA023507, BGIOSGA035718, BGIOSGA038494, BGIOSGA040711, BGIOSGA017210, BGIOSGA019466, BGIOSGA034794, BGIOSGA008371, BGIOSGA027328, BGIOSGA019926, BGIOSGA035524, BGIOSGA031878, BGIOSGA010560, BGIOSGA027672, BGIOSGA001093, BGIOSGA013848, BGIOSGA005794, BGIOSGA014729, BGIOSGA007872,
BGIOSGA018146, BGIOSGA024855, BGIOSGA017671, BGIOSGA038587, BGIOSGA013077, BGIOSGA030186, BGIOSGA032455, BGIOSGA006640, BGIOSGA023993, BGIOSGA028849, BGIOSGA027675, BGIOSGA023479, BGIOSGA033872, BGIOSGA005327, BGIOSGA014940, BGIOSGA024110, BGIOSGA032301, BGIOSGA004135, BGIOSGA028306, BGIOSGA017082, BGIOSGA038644, BGIOSGA038568, BGIOSGA036523, BGIOSGA004781, BGIOSGA006442,
BGIOSGA012477, BGIOSGA017338, BGIOSGA035864, BGIOSGA003531, BGIOSGA006827, BGIOSGA002238, BGIOSGA013421, BGIOSGA039653, BGIOSGA035104, BGIOSGA028592, BGIOSGA013072, BGIOSGA038739, BGIOSGA017433, BGIOSGA031341, BGIOSGA022164, BGIOSGA016385, BGIOSGA030802, BGIOSGA005617, BGIOSGA023659, BGIOSGA008384, BGIOSGA014055, BGIOSGA034874, BGIOSGA013299, BGIOSGA028737, BGIOSGA010266,
BGIOSGA025787, BGIOSGA037757, BGIOSGA036847, BGIOSGA035565, BGIOSGA006756, BGIOSGA012074, BGIOSGA035490, BGIOSGA011494, BGIOSGA036126, BGIOSGA040607, BGIOSGA010749, BGIOSGA027825, BGIOSGA015183, BGIOSGA022908, BGIOSGA007832, BGIOSGA036206, BGIOSGA025265, BGIOSGA010145, BGIOSGA000758, BGIOSGA022120, BGIOSGA000276, BGIOSGA036596, BGIOSGA000924, BGIOSGA002293, BGIOSGA003431,
BGIOSGA000971, BGIOSGA010343, BGIOSGA022081, BGIOSGA019455, BGIOSGA030001, BGIOSGA000030, BGIOSGA012453, BGIOSGA002103, BGIOSGA035586, BGIOSGA033480, BGIOSGA034828, BGIOSGA010147, BGIOSGA001194, BGIOSGA002418, BGIOSGA022202, BGIOSGA033938, BGIOSGA009240, BGIOSGA024669, BGIOSGA028854, BGIOSGA035860, BGIOSGA008259, BGIOSGA038221, BGIOSGA026074, BGIOSGA019630, BGIOSGA030838,
BGIOSGA019080, BGIOSGA027957, BGIOSGA020663, BGIOSGA027921, BGIOSGA021034, BGIOSGA029853, BGIOSGA026143, BGIOSGA019421, BGIOSGA031972, BGIOSGA018117, BGIOSGA017846, BGIOSGA026181, BGIOSGA001257, BGIOSGA020537, BGIOSGA030064, BGIOSGA008680, BGIOSGA003290, BGIOSGA003455, BGIOSGA016579, BGIOSGA012637, BGIOSGA038102, BGIOSGA011585, BGIOSGA004665, BGIOSGA034048, BGIOSGA009308,
BGIOSGA017861, BGIOSGA007408, BGIOSGA034984, BGIOSGA003748, BGIOSGA018776, BGIOSGA004399, BGIOSGA039874, BGIOSGA017273, BGIOSGA007337, BGIOSGA016618, BGIOSGA023816, BGIOSGA021847, BGIOSGA012587, BGIOSGA032354, BGIOSGA014383, BGIOSGA018445, BGIOSGA037816, BGIOSGA022883, BGIOSGA014742, BGIOSGA021809, BGIOSGA024764, BGIOSGA026059, BGIOSGA033098, BGIOSGA038329, BGIOSGA034606,
BGIOSGA036339, BGIOSGA003598, BGIOSGA011460, BGIOSGA000660, BGIOSGA031897, BGIOSGA023789, BGIOSGA016845, BGIOSGA036472, BGIOSGA005547, BGIOSGA035507, BGIOSGA033814, BGIOSGA023194, BGIOSGA005790, BGIOSGA018778, BGIOSGA005054, BGIOSGA028087, BGIOSGA008879, BGIOSGA027423, BGIOSGA002932, BGIOSGA027875, BGIOSGA001986, BGIOSGA020583, BGIOSGA009020, BGIOSGA027812, BGIOSGA007929,
BGIOSGA033377, BGIOSGA006225, BGIOSGA020302, BGIOSGA038815, BGIOSGA029355, BGIOSGA010510, BGIOSGA000033, BGIOSGA033000, BGIOSGA026527, BGIOSGA029014, BGIOSGA035824, BGIOSGA023411, BGIOSGA017312, BGIOSGA010940, BGIOSGA013963, BGIOSGA025091, BGIOSGA016498, BGIOSGA019744, BGIOSGA021463, BGIOSGA032551, BGIOSGA005007, BGIOSGA011793, BGIOSGA024895, BGIOSGA006695, BGIOSGA006902,
BGIOSGA025249, BGIOSGA013101, BGIOSGA008421, BGIOSGA028017, BGIOSGA030263, BGIOSGA037953, BGIOSGA035381, BGIOSGA017386, BGIOSGA005364, BGIOSGA036008, BGIOSGA006165, BGIOSGA028096, BGIOSGA028569, BGIOSGA021644, BGIOSGA007371, BGIOSGA023678, BGIOSGA026834, BGIOSGA012739, BGIOSGA001792, BGIOSGA022183, BGIOSGA027568, BGIOSGA014520, BGIOSGA000470, BGIOSGA026643, BGIOSGA015305,
BGIOSGA037277, BGIOSGA035226, BGIOSGA011893, BGIOSGA027526, BGIOSGA034745, BGIOSGA028868, BGIOSGA004908, BGIOSGA010518, BGIOSGA010341, BGIOSGA023939, BGIOSGA005710, BGIOSGA022716, BGIOSGA013495, BGIOSGA021647, BGIOSGA024747, BGIOSGA027258, BGIOSGA020848, BGIOSGA029710, BGIOSGA027067, BGIOSGA000683, BGIOSGA011967, BGIOSGA006197, BGIOSGA024663, BGIOSGA036372, BGIOSGA028551,
BGIOSGA032938, BGIOSGA034683, BGIOSGA020313, BGIOSGA002979, BGIOSGA001733, BGIOSGA035991, BGIOSGA010203, BGIOSGA007388, BGIOSGA001741, BGIOSGA007324, BGIOSGA006052, BGIOSGA017796, BGIOSGA010730, BGIOSGA026185, BGIOSGA002192, BGIOSGA009725, BGIOSGA005597, BGIOSGA032450, BGIOSGA026285, BGIOSGA032517, BGIOSGA022346, BGIOSGA036994, BGIOSGA025377, BGIOSGA030784, BGIOSGA002304,
BGIOSGA010539, BGIOSGA009768, BGIOSGA000622, BGIOSGA002431, BGIOSGA014666, BGIOSGA004853, BGIOSGA022176, BGIOSGA011845, BGIOSGA037030, BGIOSGA006124, BGIOSGA024392, BGIOSGA030962, BGIOSGA037347, BGIOSGA034804, BGIOSGA024316, BGIOSGA008763, BGIOSGA033346, BGIOSGA016574, BGIOSGA032802, BGIOSGA005664, BGIOSGA032052, BGIOSGA012718, BGIOSGA006369, BGIOSGA021590, BGIOSGA034646,
BGIOSGA037716, BGIOSGA017130, BGIOSGA011094, BGIOSGA035707, BGIOSGA027906, BGIOSGA003360, BGIOSGA036270, BGIOSGA006595, BGIOSGA033436, BGIOSGA031147, BGIOSGA025868, BGIOSGA030936, BGIOSGA024830, BGIOSGA036716, BGIOSGA012033, BGIOSGA010371, BGIOSGA033893, BGIOSGA012660, BGIOSGA000630, BGIOSGA018878, BGIOSGA013896, BGIOSGA008576, BGIOSGA028678, BGIOSGA006992, BGIOSGA019073,
BGIOSGA007434, BGIOSGA029615, BGIOSGA011006, BGIOSGA016471, BGIOSGA036153, BGIOSGA000060, BGIOSGA033554, BGIOSGA006785, BGIOSGA038797, BGIOSGA035729, BGIOSGA023707, BGIOSGA024286, BGIOSGA001214, BGIOSGA034016, BGIOSGA010188, BGIOSGA036742, BGIOSGA004694, BGIOSGA033654, BGIOSGA017859, BGIOSGA009586, BGIOSGA027436, BGIOSGA034056, BGIOSGA030584, BGIOSGA024073, BGIOSGA009747,
BGIOSGA029406, BGIOSGA001426, BGIOSGA032950, BGIOSGA031082, BGIOSGA012469, BGIOSGA007795, BGIOSGA023413, BGIOSGA008211, BGIOSGA007016, BGIOSGA012728, BGIOSGA017389, BGIOSGA002024, BGIOSGA037093, BGIOSGA005984, BGIOSGA006582, BGIOSGA009457, BGIOSGA013549, BGIOSGA010375, BGIOSGA036719, BGIOSGA010772, BGIOSGA004679, BGIOSGA014036, BGIOSGA017741, BGIOSGA036377, BGIOSGA023931,
BGIOSGA001079, BGIOSGA006452, BGIOSGA009822, BGIOSGA012964, BGIOSGA005992, BGIOSGA011628, BGIOSGA010783, BGIOSGA002433, BGIOSGA026299, BGIOSGA035274, BGIOSGA010508, BGIOSGA024118, BGIOSGA006184, BGIOSGA036988, BGIOSGA000334, BGIOSGA014333, BGIOSGA025153, BGIOSGA003220, BGIOSGA033705, BGIOSGA033802, BGIOSGA034454, BGIOSGA016695, BGIOSGA004030, BGIOSGA018649, BGIOSGA012989,
BGIOSGA021770, BGIOSGA006431, BGIOSGA017198, BGIOSGA000387, BGIOSGA019933, BGIOSGA011762, BGIOSGA017453, BGIOSGA033166, BGIOSGA005913, BGIOSGA003250, BGIOSGA030851, BGIOSGA017646, BGIOSGA036613, BGIOSGA026901, BGIOSGA037414, BGIOSGA009685, BGIOSGA037692, BGIOSGA020297, BGIOSGA006852, BGIOSGA014966, BGIOSGA012886, BGIOSGA021292, BGIOSGA032371, BGIOSGA029169, BGIOSGA000850,
BGIOSGA024291, BGIOSGA031827, BGIOSGA007485, BGIOSGA020437, BGIOSGA022912, BGIOSGA030664, BGIOSGA016192, BGIOSGA029437, BGIOSGA017298, BGIOSGA008438, BGIOSGA014081, BGIOSGA016980, BGIOSGA035157, BGIOSGA026302, BGIOSGA007012, BGIOSGA027873, BGIOSGA002210, BGIOSGA033076, BGIOSGA031746, BGIOSGA019525, BGIOSGA012511, BGIOSGA008147, BGIOSGA005533, BGIOSGA026257, BGIOSGA007203,
BGIOSGA009395, BGIOSGA011741, BGIOSGA005435, BGIOSGA023840, BGIOSGA007533, BGIOSGA033608, BGIOSGA030720, BGIOSGA031236, BGIOSGA031997, BGIOSGA028658, BGIOSGA001132, BGIOSGA008193, BGIOSGA000859, BGIOSGA012150, BGIOSGA021040, BGIOSGA029332, BGIOSGA007084, BGIOSGA025766, BGIOSGA027569, BGIOSGA006065, BGIOSGA030398, BGIOSGA034161, BGIOSGA024432, BGIOSGA031551, BGIOSGA008838,
BGIOSGA034960, BGIOSGA025092, BGIOSGA015129, BGIOSGA006303, BGIOSGA005935, BGIOSGA008385, BGIOSGA009865, BGIOSGA029680, BGIOSGA021748, BGIOSGA000501, BGIOSGA001952, BGIOSGA010398, BGIOSGA028523, BGIOSGA005754, BGIOSGA017849, BGIOSGA019021, BGIOSGA002007, BGIOSGA022350, BGIOSGA007560, BGIOSGA020770, BGIOSGA038941, BGIOSGA028945, BGIOSGA009992, BGIOSGA034698, BGIOSGA026129,
BGIOSGA006403, BGIOSGA032849, BGIOSGA025446, BGIOSGA008348, BGIOSGA025418, BGIOSGA005688, BGIOSGA012594, BGIOSGA011389, BGIOSGA033434, BGIOSGA035069, BGIOSGA010435, BGIOSGA011093, BGIOSGA018682, BGIOSGA022547, BGIOSGA006415, BGIOSGA032269, BGIOSGA026526, BGIOSGA021915, BGIOSGA025108, BGIOSGA005434, BGIOSGA018046, BGIOSGA009125, BGIOSGA011785, BGIOSGA004983, BGIOSGA002754,
BGIOSGA005437, BGIOSGA001005, BGIOSGA017616, BGIOSGA007550, BGIOSGA004356, BGIOSGA033040, BGIOSGA030213, BGIOSGA011500, BGIOSGA031403, BGIOSGA011889, BGIOSGA033407, BGIOSGA010876, BGIOSGA007442, BGIOSGA035940, BGIOSGA004085, BGIOSGA019600, BGIOSGA031755, BGIOSGA022593, BGIOSGA006999, BGIOSGA032332, BGIOSGA010908, BGIOSGA028543, BGIOSGA029734, BGIOSGA030795, BGIOSGA009277,
BGIOSGA033387, BGIOSGA026348, BGIOSGA001191, BGIOSGA022426, BGIOSGA033689, BGIOSGA024585, BGIOSGA023847, BGIOSGA000299, BGIOSGA040544, BGIOSGA028564, BGIOSGA000195, BGIOSGA008852, BGIOSGA005788, BGIOSGA012792, BGIOSGA024391, BGIOSGA030291, BGIOSGA002347, BGIOSGA032060, BGIOSGA026808, BGIOSGA016743, BGIOSGA010063, BGIOSGA008730, BGIOSGA033087, BGIOSGA018711, BGIOSGA035916,
BGIOSGA021485, BGIOSGA008994, BGIOSGA019706, BGIOSGA006983, BGIOSGA010345, BGIOSGA002385, BGIOSGA024034, BGIOSGA027558, BGIOSGA027050, BGIOSGA030641, BGIOSGA029885, BGIOSGA009602, BGIOSGA004150, BGIOSGA004165, BGIOSGA024909, BGIOSGA019052, BGIOSGA009897, BGIOSGA015539, BGIOSGA033450, BGIOSGA029541, BGIOSGA009471, BGIOSGA022464, BGIOSGA023432, BGIOSGA016381, BGIOSGA007477,
BGIOSGA008164, BGIOSGA027008, BGIOSGA014720, BGIOSGA019156, BGIOSGA028231, BGIOSGA021823, BGIOSGA009460, BGIOSGA004578, BGIOSGA012032, BGIOSGA002622, BGIOSGA024996, BGIOSGA038080, BGIOSGA006950, BGIOSGA026109, BGIOSGA017261, BGIOSGA025334, BGIOSGA028314, BGIOSGA033323, BGIOSGA038789, BGIOSGA007157, BGIOSGA002233, BGIOSGA037752, BGIOSGA028830, BGIOSGA022142, BGIOSGA010904,
BGIOSGA030552, BGIOSGA011398, BGIOSGA000329, BGIOSGA034674, BGIOSGA013128, BGIOSGA025575, BGIOSGA037832, BGIOSGA028417, BGIOSGA018482, BGIOSGA023083, BGIOSGA020117, BGIOSGA006994, BGIOSGA035414, BGIOSGA032704, BGIOSGA025589, BGIOSGA018560, BGIOSGA009640, BGIOSGA019069, BGIOSGA004028, BGIOSGA030881, BGIOSGA020425, BGIOSGA001061, BGIOSGA026951, BGIOSGA009340, BGIOSGA007932,
BGIOSGA030620, BGIOSGA007658, BGIOSGA003115, BGIOSGA005587, BGIOSGA034566, BGIOSGA020025, BGIOSGA012503, BGIOSGA033847, BGIOSGA019998, BGIOSGA013941, BGIOSGA006837, BGIOSGA016383, BGIOSGA026171, BGIOSGA011486, BGIOSGA012601, BGIOSGA007827, BGIOSGA001253, BGIOSGA018967, BGIOSGA007049, BGIOSGA020027, BGIOSGA032974, BGIOSGA001771, BGIOSGA033222, BGIOSGA004109, BGIOSGA024372,
BGIOSGA007727, BGIOSGA018064, BGIOSGA008886, BGIOSGA035736, BGIOSGA032541, BGIOSGA010760, BGIOSGA019256, BGIOSGA031374, BGIOSGA037623, BGIOSGA007248, BGIOSGA039891, BGIOSGA004692, BGIOSGA029998, BGIOSGA003921, BGIOSGA031754, BGIOSGA007073, BGIOSGA025255, BGIOSGA013290, BGIOSGA020338, BGIOSGA029990, BGIOSGA037726, BGIOSGA030857, BGIOSGA032091, BGIOSGA011738, BGIOSGA025636,
BGIOSGA012322, BGIOSGA011956, BGIOSGA010107, BGIOSGA037317, BGIOSGA031999, BGIOSGA021098, BGIOSGA009710, BGIOSGA013912, BGIOSGA011818, BGIOSGA000316, BGIOSGA015173, BGIOSGA018795, BGIOSGA013969, BGIOSGA007616, BGIOSGA037621, BGIOSGA004286, BGIOSGA017234, BGIOSGA026569, BGIOSGA024097, BGIOSGA025499, BGIOSGA022111, BGIOSGA011457, BGIOSGA008652, BGIOSGA035547, BGIOSGA016164,
BGIOSGA032076, BGIOSGA030097, BGIOSGA035927, BGIOSGA008644, BGIOSGA013878, BGIOSGA001590, BGIOSGA022228, BGIOSGA023381, BGIOSGA014748, BGIOSGA026051, BGIOSGA004451, BGIOSGA018681, BGIOSGA020050, BGIOSGA015603, BGIOSGA020640, BGIOSGA027716, BGIOSGA016761, BGIOSGA040439, BGIOSGA026048, BGIOSGA036726, BGIOSGA038905, BGIOSGA017376, BGIOSGA035514, BGIOSGA003257, BGIOSGA012788,
BGIOSGA000995, BGIOSGA007657, BGIOSGA017687, BGIOSGA012969, BGIOSGA007620, BGIOSGA028259, BGIOSGA021333, BGIOSGA009060, BGIOSGA033277, BGIOSGA002912, BGIOSGA002333, BGIOSGA001716, BGIOSGA012071, BGIOSGA019867, BGIOSGA019895, BGIOSGA009412, BGIOSGA030716, BGIOSGA016522, BGIOSGA030362, BGIOSGA005300, BGIOSGA001808, BGIOSGA036045, BGIOSGA026020, BGIOSGA014828, BGIOSGA033438,
BGIOSGA032201, BGIOSGA013868, BGIOSGA003603, BGIOSGA000771, BGIOSGA036439, BGIOSGA025421, BGIOSGA016642, BGIOSGA029538, BGIOSGA009351, BGIOSGA020672, BGIOSGA023049, BGIOSGA007602, BGIOSGA026599, BGIOSGA006607, BGIOSGA001472, BGIOSGA026953, BGIOSGA013786, BGIOSGA024578, BGIOSGA017536, BGIOSGA010514, BGIOSGA025181, BGIOSGA005655, BGIOSGA035179, BGIOSGA029694, BGIOSGA036135,
BGIOSGA029753, BGIOSGA033976, BGIOSGA013743, BGIOSGA014837, BGIOSGA003219, BGIOSGA021582, BGIOSGA026625, BGIOSGA024122, BGIOSGA007375, BGIOSGA011170, BGIOSGA017591, BGIOSGA017554, BGIOSGA033798, BGIOSGA028751, BGIOSGA017070, BGIOSGA025673, BGIOSGA030843, BGIOSGA019280, BGIOSGA010985, BGIOSGA004199, BGIOSGA017690, BGIOSGA035952, BGIOSGA017784, BGIOSGA019793, BGIOSGA027962,
BGIOSGA016010, BGIOSGA035985, BGIOSGA004894, BGIOSGA007967, BGIOSGA003783, BGIOSGA011343, BGIOSGA035849, BGIOSGA019812, BGIOSGA025480, BGIOSGA000493, BGIOSGA033197, BGIOSGA019785, BGIOSGA034460, BGIOSGA029201, BGIOSGA023310, BGIOSGA003352, BGIOSGA018728, BGIOSGA015927, BGIOSGA025882, BGIOSGA005420, BGIOSGA001949, BGIOSGA037567, BGIOSGA023514, BGIOSGA033492, BGIOSGA031728,
BGIOSGA037614, BGIOSGA028013, BGIOSGA007484, BGIOSGA038730, BGIOSGA032827, BGIOSGA007093, BGIOSGA028918, BGIOSGA039916, BGIOSGA029210, BGIOSGA028273, BGIOSGA028378, BGIOSGA010467, BGIOSGA033609, BGIOSGA025064, BGIOSGA032408, BGIOSGA005682, BGIOSGA008376, BGIOSGA019337, BGIOSGA030685, BGIOSGA031122, BGIOSGA037067, BGIOSGA033615, BGIOSGA012162, BGIOSGA039554, BGIOSGA027019,
BGIOSGA026962, BGIOSGA036724, BGIOSGA035358, BGIOSGA016147, BGIOSGA009866, BGIOSGA024941, BGIOSGA010471, BGIOSGA031881, BGIOSGA002608, BGIOSGA018777, BGIOSGA023542, BGIOSGA008641, BGIOSGA003788, BGIOSGA010920, BGIOSGA035070, BGIOSGA011946, BGIOSGA011588, BGIOSGA034668, BGIOSGA008271, BGIOSGA031620, BGIOSGA023844, BGIOSGA009863, BGIOSGA030545, BGIOSGA024446, BGIOSGA021583,
BGIOSGA023408, BGIOSGA023692, BGIOSGA021815, BGIOSGA039192, BGIOSGA002256, BGIOSGA000136, BGIOSGA001936, BGIOSGA007724, BGIOSGA020307, BGIOSGA024736, BGIOSGA011145, BGIOSGA026696, BGIOSGA031096, BGIOSGA037796, BGIOSGA005583, BGIOSGA029283, BGIOSGA016329, BGIOSGA004167, BGIOSGA006638, BGIOSGA002825, BGIOSGA036999, BGIOSGA012421, BGIOSGA023917, BGIOSGA009544, BGIOSGA017613,
BGIOSGA023660, BGIOSGA001146, BGIOSGA017064, BGIOSGA037697, BGIOSGA005631, BGIOSGA006512, BGIOSGA033358, BGIOSGA010222, BGIOSGA012060, BGIOSGA010910, BGIOSGA011026, BGIOSGA026513, BGIOSGA035028, BGIOSGA009398, BGIOSGA024411, BGIOSGA020094, BGIOSGA015295, BGIOSGA012515, BGIOSGA011533, BGIOSGA013045, BGIOSGA005702, BGIOSGA010894, BGIOSGA024511, BGIOSGA015357, BGIOSGA007920,
BGIOSGA022257, BGIOSGA009655, BGIOSGA026588, BGIOSGA035900, BGIOSGA027529, BGIOSGA011151, BGIOSGA021140, BGIOSGA012785, BGIOSGA037969, BGIOSGA022032, BGIOSGA016582, BGIOSGA036378, BGIOSGA023044, BGIOSGA027311, BGIOSGA032656, BGIOSGA038384, BGIOSGA006987, BGIOSGA016613, BGIOSGA002619, BGIOSGA018775, BGIOSGA039973, BGIOSGA032389, BGIOSGA029174, BGIOSGA007622, BGIOSGA039184,
BGIOSGA003269, BGIOSGA027732, BGIOSGA010476, BGIOSGA004751, BGIOSGA039943, BGIOSGA014769, BGIOSGA032869, BGIOSGA015083, BGIOSGA025294, BGIOSGA002814, BGIOSGA024811, BGIOSGA030745, BGIOSGA012181, BGIOSGA019953, BGIOSGA027541, BGIOSGA015778, BGIOSGA006949, BGIOSGA033217, BGIOSGA003415, BGIOSGA030941, BGIOSGA015115, BGIOSGA040356, BGIOSGA036728, BGIOSGA017418, BGIOSGA027396,
BGIOSGA009564, BGIOSGA033274, BGIOSGA013834, BGIOSGA005346, BGIOSGA024606, BGIOSGA026325, BGIOSGA029582, BGIOSGA025029, BGIOSGA013117, BGIOSGA007137, BGIOSGA005360, BGIOSGA025459, BGIOSGA029703, BGIOSGA037765, BGIOSGA022514, BGIOSGA034364, BGIOSGA023447, BGIOSGA002663, BGIOSGA011704, BGIOSGA005822, BGIOSGA027365, BGIOSGA015779, BGIOSGA031679, BGIOSGA015150, BGIOSGA005457,
BGIOSGA001124, BGIOSGA024107, BGIOSGA004930, BGIOSGA025246, BGIOSGA007571, BGIOSGA033561, BGIOSGA008908, BGIOSGA027060, BGIOSGA011050, BGIOSGA033467, BGIOSGA033395, BGIOSGA028023, BGIOSGA026151, BGIOSGA033052, BGIOSGA006422, BGIOSGA014961, BGIOSGA000453, BGIOSGA011859, BGIOSGA011549, BGIOSGA022685, BGIOSGA037856, BGIOSGA004706, BGIOSGA018362, BGIOSGA019179, BGIOSGA008003,
BGIOSGA026004, BGIOSGA007818, BGIOSGA012425, BGIOSGA019745, BGIOSGA009062, BGIOSGA023243, BGIOSGA006865, BGIOSGA025303, BGIOSGA002553, BGIOSGA020886, BGIOSGA030667, BGIOSGA003597, BGIOSGA029691, BGIOSGA007918, BGIOSGA016491, BGIOSGA004249, BGIOSGA016409, BGIOSGA008343, BGIOSGA014537, BGIOSGA014625, BGIOSGA036204, BGIOSGA000540, BGIOSGA034831, BGIOSGA026659, BGIOSGA032387,
BGIOSGA013831, BGIOSGA033578, BGIOSGA011895, BGIOSGA002615, BGIOSGA037620, BGIOSGA021734, BGIOSGA033657, BGIOSGA014738, BGIOSGA005372, BGIOSGA017904, BGIOSGA013791, BGIOSGA028043, BGIOSGA011138, BGIOSGA027650, BGIOSGA027898, BGIOSGA035367, BGIOSGA020158, BGIOSGA027010, BGIOSGA030419, BGIOSGA011640, BGIOSGA026708, BGIOSGA009682, BGIOSGA004895, BGIOSGA012120, BGIOSGA007281,
BGIOSGA019102, BGIOSGA014357, BGIOSGA034382, BGIOSGA016210, BGIOSGA000731, BGIOSGA017323, BGIOSGA039264, BGIOSGA004647, BGIOSGA034316, BGIOSGA010015, BGIOSGA033885, BGIOSGA024369, BGIOSGA036196, BGIOSGA004951, BGIOSGA012416, BGIOSGA005905, BGIOSGA020051, BGIOSGA032855, BGIOSGA020728, BGIOSGA013347, BGIOSGA001968, BGIOSGA010458, BGIOSGA017456, BGIOSGA022091, BGIOSGA018733,
BGIOSGA031142, BGIOSGA015569, BGIOSGA033093, BGIOSGA007975, BGIOSGA006213, BGIOSGA018927, BGIOSGA012409, BGIOSGA011790, BGIOSGA005947, BGIOSGA036202, BGIOSGA001598, BGIOSGA024739, BGIOSGA000381, BGIOSGA024703, BGIOSGA030025, BGIOSGA023627, BGIOSGA022726, BGIOSGA023378, BGIOSGA032436, BGIOSGA003763, BGIOSGA003361, BGIOSGA005849, BGIOSGA023950, BGIOSGA009826, BGIOSGA002668,
BGIOSGA012137, BGIOSGA023807, BGIOSGA032679, BGIOSGA001767, BGIOSGA024763, BGIOSGA020491, BGIOSGA004988, BGIOSGA021779, BGIOSGA021432, BGIOSGA017960, BGIOSGA018614, BGIOSGA020162, BGIOSGA006663, BGIOSGA028778, BGIOSGA011059, BGIOSGA038463, BGIOSGA025945, BGIOSGA027425, BGIOSGA001856, BGIOSGA004468, BGIOSGA034417, BGIOSGA008831, BGIOSGA015513, BGIOSGA012363, BGIOSGA020391,
BGIOSGA011497, BGIOSGA031626, BGIOSGA029985, BGIOSGA032948, BGIOSGA000189, BGIOSGA027497, BGIOSGA019218, BGIOSGA005647, BGIOSGA003798, BGIOSGA001003, BGIOSGA032185, BGIOSGA002259, BGIOSGA001519, BGIOSGA019730, BGIOSGA033675, BGIOSGA028227, BGIOSGA016289, BGIOSGA014807, BGIOSGA012720, BGIOSGA025276, BGIOSGA035227, BGIOSGA033255, BGIOSGA032976, BGIOSGA022413, BGIOSGA005203,
BGIOSGA010154, BGIOSGA002761, BGIOSGA004799, BGIOSGA008014, BGIOSGA037054, BGIOSGA013865, BGIOSGA018244, BGIOSGA002262, BGIOSGA017340, BGIOSGA007257, BGIOSGA003128, BGIOSGA038094, BGIOSGA000358, BGIOSGA031916, BGIOSGA022654, BGIOSGA023881, BGIOSGA013734, BGIOSGA024898, BGIOSGA012134, BGIOSGA005973, BGIOSGA004010, BGIOSGA034648, BGIOSGA007820, BGIOSGA033031, BGIOSGA014272,
BGIOSGA008251, BGIOSGA023888, BGIOSGA023437, BGIOSGA024474, BGIOSGA017047, BGIOSGA001844, BGIOSGA022614, BGIOSGA023026, BGIOSGA029395, BGIOSGA011239, BGIOSGA009645, BGIOSGA025490, BGIOSGA025258, BGIOSGA016721, BGIOSGA008005, BGIOSGA031432, BGIOSGA000255, BGIOSGA004643, BGIOSGA014407, BGIOSGA020739, BGIOSGA037600, BGIOSGA022214, BGIOSGA019423, BGIOSGA029367, BGIOSGA007037,
BGIOSGA022279, BGIOSGA034397, BGIOSGA003822, BGIOSGA015092, BGIOSGA028586, BGIOSGA039006, BGIOSGA010878, BGIOSGA001799, BGIOSGA009576, BGIOSGA026326, BGIOSGA000550, BGIOSGA028363, BGIOSGA004248, BGIOSGA034551, BGIOSGA017136, BGIOSGA007980, BGIOSGA035384, BGIOSGA008286, BGIOSGA019877, BGIOSGA035225, BGIOSGA037802, BGIOSGA009373, BGIOSGA013420, BGIOSGA028132, BGIOSGA033588,
BGIOSGA033867, BGIOSGA028423, BGIOSGA000702, BGIOSGA006471, BGIOSGA011874, BGIOSGA019527, BGIOSGA013744, BGIOSGA010835, BGIOSGA019984, BGIOSGA038043, BGIOSGA026010, BGIOSGA020316, BGIOSGA020543, BGIOSGA035002, BGIOSGA005711, BGIOSGA023776, BGIOSGA008789, BGIOSGA027446, BGIOSGA016411, BGIOSGA032461, BGIOSGA015210, BGIOSGA020026, BGIOSGA030392, BGIOSGA039315, BGIOSGA003966,
BGIOSGA037777, BGIOSGA018918, BGIOSGA001770, BGIOSGA036365, BGIOSGA030188, BGIOSGA002865, BGIOSGA014482, BGIOSGA015047, BGIOSGA017641, BGIOSGA020357, BGIOSGA025760, BGIOSGA013009, BGIOSGA019329, BGIOSGA009945, BGIOSGA004806, BGIOSGA018696, BGIOSGA013663, BGIOSGA022927, BGIOSGA035534, BGIOSGA025457, BGIOSGA007357, BGIOSGA005735, BGIOSGA027615, BGIOSGA003394, BGIOSGA022821,
BGIOSGA004116, BGIOSGA017553, BGIOSGA013178, BGIOSGA006908, BGIOSGA024707, BGIOSGA019300, BGIOSGA001552, BGIOSGA008870, BGIOSGA019723, BGIOSGA001305, BGIOSGA007050, BGIOSGA012672, BGIOSGA008816, BGIOSGA021550, BGIOSGA019020, BGIOSGA019220, BGIOSGA020083, BGIOSGA039630, BGIOSGA031674, BGIOSGA025420, BGIOSGA024260, BGIOSGA001928, BGIOSGA014209, BGIOSGA022429, BGIOSGA029532,
BGIOSGA040426, BGIOSGA012790, BGIOSGA010334, BGIOSGA016313, BGIOSGA019955, BGIOSGA025435, BGIOSGA029279, BGIOSGA015666, BGIOSGA020992, BGIOSGA023104, BGIOSGA034218, BGIOSGA025529, BGIOSGA029714, BGIOSGA035611, BGIOSGA023537, BGIOSGA026136, BGIOSGA037994, BGIOSGA006054, BGIOSGA017623, BGIOSGA000407, BGIOSGA022960, BGIOSGA036811, BGIOSGA025809, BGIOSGA012111, BGIOSGA035526
